Metabolic network rhea_PENRW of Penicillium rubens (strain ATCC 28089 / DSM 1075 / NRRL 1951 / Wisconsin 54-1255) (Penicillium chrysogenum): one group of reactions.

- shikimate kinase: ADP + 3-phosphoshikimate + H(+) <=> ATP + shikimate [generic compartment 1]. Genes: Pc16g12160
- non-specific serine/threonine protein kinase: O-phospho-L-seryl-[protein] + ADP <=> L-seryl-[protein] + ATP [generic compartment 1]. Genes: Pc18g03490
- non-specific serine/threonine protein kinase: L-threonyl-[protein] + ATP <=> O-phospho-L-threonyl-[protein] + ADP [generic compartment 1]. Genes: Pc18g03490

Group: Transferases: transferring phosphorus-containing groups (EC 2.7)
